Organism: Digitaria exilis
Source: MapMan bin assignment (PLAZA 5.0)

Genes assigned to this bin (6):
Dexi6A01G0017690, Dexi2A01G0021310, Dexi6B01G0016350, Dexi2B01G0019940, Dexi2A01G0021300, Dexi2B01G0019930

MapMan bin: Solute transport > carrier-mediated transport > IT superfamily > DASS family > di-/tricarboxylate transporter (TDT)
Identifier: 24.2.7.1.1
Parent bin: Solute transport > carrier-mediated transport > IT superfamily > DASS family
